A KEGG organism pathway
Organism: Pseudomonas graminis (Prokaryotes > Bacteria > other Gammaproteobacteria > Pseudomonas)
The steps and any description are KEGG's general ones. This genome's genes are matched to them by orthology.

## Reaction sequence 1
(1) L-Glutamate => gamma-L-Glutamyl-L-cysteine. ATP + L-Glutamate + L-Cysteine <=> ADP + Orthophosphate + gamma-L-Glutamyl-L-cysteine (R00894, EC 6.3.2.2). Catalysed by glutamate---cysteine ligase: FX982_01723.
(2) gamma-L-Glutamyl-L-cysteine => Glutathione. ATP + gamma-L-Glutamyl-L-cysteine + Glycine <=> ADP + Orthophosphate + Glutathione (R00497, EC 6.3.2.3). Catalysed by glutathione synthase: FX982_01260.

## Further reactions
  5-Oxoproline => L-Glutamate. ATP + 5-Oxoproline + 2 H2O <=> ADP + Orthophosphate + L-Glutamate (R00251, EC 3.5.2.9). Catalysed by 5-oxoprolinase (ATP-hydrolysing) subunit A: FX982_02682; 5-oxoprolinase (ATP-hydrolysing) subunit B: FX982_02683; 5-oxoprolinase (ATP-hydrolysing) subunit C: FX982_02684.
  NADPH + Glutathione disulfide => NADP+ + Glutathione. 2 Glutathione + NADP+ <=> Glutathione disulfide + NADPH + H+ (R00115, EC 1.8.1.7). Catalysed by glutathione reductase (NADPH): FX982_04397.
  Glutathione => Glutathione disulfide. Hydrogen peroxide + 2 Glutathione <=> Glutathione disulfide + 2 H2O (R00274, EC 1.11.1.9). Catalysed by glutathione peroxidase: FX982_00072, FX982_00170, FX982_00742, FX982_03945.
  Glutathione => Cys-Gly + L-Glutamate. Glutathione + H2O <=> Cys-Gly + L-Glutamate (R00494, EC 3.4.19.13). Catalysed by gamma-glutamyltranspeptidase / glutathione hydrolase: FX982_00110, FX982_01301, FX982_02339, FX982_04021.
  Cys-Gly => Glycine + L-Cysteine. Cys-Gly + H2O <=> L-Cysteine + Glycine (R00899, EC 3.4.11.1, 3.4.11.2). Catalysed by leucyl aminopeptidase: FX982_00659; aminopeptidase N: FX982_04885.
  Glutathione + L-Amino acid => (5-L-Glutamyl)-L-amino acid + Cys-Gly. Glutathione + L-Amino acid <=> Cys-Gly + (5-L-Glutamyl)-L-amino acid (R01262, EC 2.3.2.2). Catalysed by gamma-glutamyltranspeptidase / glutathione hydrolase: FX982_00110, FX982_01301, FX982_02339, FX982_04021.
  RX + Glutathione => R-S-Glutathione. RX + Glutathione <=> Halide + R-S-Glutathione (R03522, EC 2.5.1.18). Catalysed by glutathione S-transferase: FX982_00047, FX982_00154, FX982_00561, FX982_02834, FX982_03150, FX982_03952, FX982_04539.
  R-S-Glutathione => R-S-Cysteinylglycine + L-Glutamate. R-S-Glutathione + H2O <=> R-S-Cysteinylglycine + L-Glutamate (R03916, EC 2.3.2.2). Catalysed by gamma-glutamyltranspeptidase / glutathione hydrolase: FX982_00110, FX982_01301, FX982_02339, FX982_04021.
  R-S-Cysteinylglycine => S-Substituted L-cysteine + Glycine. R-S-Cysteinylglycine + H2O <=> S-Substituted L-cysteine + Glycine (R04951, EC 3.4.11.1, 3.4.11.2). Catalysed by leucyl aminopeptidase: FX982_00659; aminopeptidase N: FX982_04885.
  Glutathione <=> Cys-Gly + 5-Oxoproline (R11861, EC 4.3.2.7). Catalysed by glutathione-specific gamma-glutamylcyclotransferase: FX982_01692.
  NADP+ => NADPH. Isocitrate + NADP+ <=> 2-Oxoglutarate + CO2 + NADPH + H+ (R00267, EC 1.1.1.42). Catalysed by isocitrate dehydrogenase: FX982_03028.
  NADP+ => NADPH. 6-Phospho-D-gluconate + NADP+ <=> D-Ribulose 5-phosphate + CO2 + NADPH + H+ (R01528, EC 1.1.1.44). Catalysed by 6-phosphogluconate dehydrogenase: FX982_04408.
  NADP+ => NADPH. 6-Phospho-D-gluconate + NADP+ <=> 6-Phospho-2-dehydro-D-gluconate + NADPH + H+ (R02034, EC 1.1.1.43). Catalysed by phosphogluconate 2-dehydrogenase: FX982_03690.
  NADP+ => NADPH. beta-D-Glucose 6-phosphate + NADP+ <=> D-Glucono-1,5-lactone 6-phosphate + NADPH + H+ (R02736, EC 1.1.1.363, 1.1.1.49). Catalysed by glucose-6-phosphate 1-dehydrogenase: FX982_00631, FX982_04407.
  L-Ornithine => Putrescine. L-Ornithine <=> Putrescine + CO2 (R00670, EC 4.1.1.17). Catalysed by ornithine decarboxylase: FX982_02348.
  Putrescine => Spermidine. S-Adenosylmethioninamine + Putrescine <=> 5'-Methylthioadenosine + Spermidine (R01920, EC 2.5.1.16). Catalysed by spermidine synthase: FX982_03170.
  Cadaverine => Aminopropylcadaverine. S-Adenosylmethioninamine + Cadaverine <=> 5'-Methylthioadenosine + Aminopropylcadaverine (R08359, EC 2.5.1.16). Catalysed by spermidine synthase: FX982_03170.

The pathway described above: Glutathione metabolism - Pseudomonas graminis
KEGG pathway pgg00480
Class: Metabolism > Metabolism of other amino acids

## Modules complete in this genome
  Glutathione biosynthesis, glutamate => glutathione (M00118)
